Organism: Chromatium okenii. Proteins placed by automatic annotation (unreviewed entries).

Sub-pathway: AMP from IMP
Step 1 of 2: adenylosuccinate synthase (EC 6.3.4.4). Genes: purA (CXB77_16560, A0A2S7XPL6)
  IMP + L-aspartate + GTP = N(6)-(1,2-dicarboxyethyl)-AMP + GDP + phosphate + 2 H(+) [RHEA:15753]

Pathway: AMP biosynthesis via de novo pathway (purine metabolism) in Chromatium okenii.
